Organism: Solanum melongena
Source: PlantRegMap
Method: promoter scan with the factor's binding motif, no further support

Genes with the motif in their promoter (551):
Sme2.5_00002.1_g00021.1, Sme2.5_00009.1_g00006.1, Sme2.5_00009.1_g00007.1, Sme2.5_00011.1_g00005.1, Sme2.5_00016.1_g00001.1, Sme2.5_00021.1_g00023.1, Sme2.5_00021.1_g00029.1, Sme2.5_00025.1_g00013.1, Sme2.5_00027.1_g00005.1, Sme2.5_00033.1_g00012.1, Sme2.5_00038.1_g00007.1, Sme2.5_00039.1_g00004.1, Sme2.5_00041.1_g00017.1, Sme2.5_00041.1_g00027.1, Sme2.5_00041.1_g00029.1, Sme2.5_00042.1_g00016.1, Sme2.5_00059.1_g00015.1, Sme2.5_00087.1_g00009.1, Sme2.5_00088.1_g00018.1, Sme2.5_00098.1_g00011.1, Sme2.5_00147.1_g00004.1, Sme2.5_00155.1_g00001.1, Sme2.5_00162.1_g00021.1, Sme2.5_00166.1_g00024.1, Sme2.5_00173.1_g00019.1,
Sme2.5_00173.1_g00020.1, Sme2.5_00178.1_g00009.1, Sme2.5_00179.1_g00017.1, Sme2.5_00204.1_g00001.1, Sme2.5_00214.1_g00008.1, Sme2.5_00232.1_g00007.1, Sme2.5_00243.1_g00006.1, Sme2.5_00248.1_g00022.1, Sme2.5_00250.1_g00012.1, Sme2.5_00251.1_g00002.1, Sme2.5_00252.1_g00006.1, Sme2.5_00253.1_g00014.1, Sme2.5_00264.1_g00011.1, Sme2.5_00272.1_g00006.1, Sme2.5_00302.1_g00016.1, Sme2.5_00304.1_g00015.1, Sme2.5_00307.1_g00016.1, Sme2.5_00314.1_g00011.1, Sme2.5_00339.1_g00015.1, Sme2.5_00343.1_g00002.1, Sme2.5_00348.1_g00003.1, Sme2.5_00348.1_g00014.1, Sme2.5_00354.1_g00007.1, Sme2.5_00354.1_g00010.1, Sme2.5_00364.1_g00013.1,
Sme2.5_00378.1_g00022.1, Sme2.5_00402.1_g00013.1, Sme2.5_00410.1_g00012.1, Sme2.5_00425.1_g00011.1, Sme2.5_00439.1_g00002.1, Sme2.5_00454.1_g00008.1, Sme2.5_00458.1_g00018.1, Sme2.5_00468.1_g00026.1, Sme2.5_00488.1_g00024.1, Sme2.5_00491.1_g00012.1, Sme2.5_00494.1_g00009.1, Sme2.5_00497.1_g00011.1, Sme2.5_00518.1_g00005.1, Sme2.5_00531.1_g00005.1, Sme2.5_00533.1_g00019.1, Sme2.5_00541.1_g00012.1, Sme2.5_00578.1_g00010.1, Sme2.5_00580.1_g00005.1, Sme2.5_00583.1_g00009.1, Sme2.5_00588.1_g00020.1, Sme2.5_00611.1_g00008.1, Sme2.5_00615.1_g00008.1, Sme2.5_00619.1_g00008.1, Sme2.5_00620.1_g00008.1, Sme2.5_00622.1_g00020.1,
Sme2.5_00632.1_g00014.1, Sme2.5_00635.1_g00008.1, Sme2.5_00668.1_g00014.1, Sme2.5_00673.1_g00013.1, Sme2.5_00675.1_g00005.1, Sme2.5_00678.1_g00011.1, Sme2.5_00681.1_g00016.1, Sme2.5_00685.1_g00003.1, Sme2.5_00686.1_g00005.1, Sme2.5_00702.1_g00002.1, Sme2.5_00703.1_g00004.1, Sme2.5_00705.1_g00006.1, Sme2.5_00710.1_g00004.1, Sme2.5_00721.1_g00008.1, Sme2.5_00728.1_g00010.1, Sme2.5_00731.1_g00003.1, Sme2.5_00748.1_g00011.1, Sme2.5_00748.1_g00012.1, Sme2.5_00754.1_g00019.1, Sme2.5_00777.1_g00008.1, Sme2.5_00831.1_g00004.1, Sme2.5_00839.1_g00010.1, Sme2.5_00840.1_g00001.1, Sme2.5_00842.1_g00010.1, Sme2.5_00852.1_g00015.1,
Sme2.5_00860.1_g00011.1, Sme2.5_00864.1_g00015.1, Sme2.5_00877.1_g00003.1, Sme2.5_00878.1_g00001.1, Sme2.5_00894.1_g00002.1, Sme2.5_00922.1_g00009.1, Sme2.5_00926.1_g00003.1, Sme2.5_00940.1_g00004.1, Sme2.5_00940.1_g00013.1, Sme2.5_00943.1_g00004.1, Sme2.5_00963.1_g00004.1, Sme2.5_00973.1_g00010.1, Sme2.5_00981.1_g00008.1, Sme2.5_00988.1_g00010.1, Sme2.5_00990.1_g00002.1, Sme2.5_00990.1_g00009.1, Sme2.5_01030.1_g00015.1, Sme2.5_01032.1_g00004.1, Sme2.5_01033.1_g00005.1, Sme2.5_01071.1_g00011.1, Sme2.5_01071.1_g00012.1, Sme2.5_01103.1_g00003.1, Sme2.5_01115.1_g00022.1, Sme2.5_01130.1_g00004.1, Sme2.5_01167.1_g00010.1,
Sme2.5_01167.1_g00011.1, Sme2.5_01172.1_g00010.1, Sme2.5_01223.1_g00012.1, Sme2.5_01223.1_g00013.1, Sme2.5_01231.1_g00004.1, Sme2.5_01232.1_g00008.1, Sme2.5_01235.1_g00010.1, Sme2.5_01285.1_g00013.1, Sme2.5_01309.1_g00006.1, Sme2.5_01311.1_g00007.1, Sme2.5_01321.1_g00001.1, Sme2.5_01331.1_g00003.1, Sme2.5_01339.1_g00011.1, Sme2.5_01348.1_g00004.1, Sme2.5_01352.1_g00005.1, Sme2.5_01358.1_g00008.1, Sme2.5_01361.1_g00001.1, Sme2.5_01371.1_g00007.1, Sme2.5_01398.1_g00008.1, Sme2.5_01438.1_g00005.1, Sme2.5_01456.1_g00002.1, Sme2.5_01462.1_g00003.1, Sme2.5_01462.1_g00004.1, Sme2.5_01479.1_g00011.1, Sme2.5_01481.1_g00004.1,
Sme2.5_01488.1_g00006.1, Sme2.5_01493.1_g00007.1, Sme2.5_01524.1_g00005.1, Sme2.5_01534.1_g00003.1, Sme2.5_01550.1_g00005.1, Sme2.5_01570.1_g00014.1, Sme2.5_01579.1_g00001.1, Sme2.5_01582.1_g00007.1, Sme2.5_01598.1_g00012.1, Sme2.5_01636.1_g00003.1, Sme2.5_01661.1_g00005.1, Sme2.5_01663.1_g00009.1, Sme2.5_01673.1_g00005.1, Sme2.5_01723.1_g00013.1, Sme2.5_01724.1_g00006.1, Sme2.5_01730.1_g00014.1, Sme2.5_01754.1_g00008.1, Sme2.5_01759.1_g00006.1, Sme2.5_01811.1_g00008.1, Sme2.5_01814.1_g00006.1, Sme2.5_01830.1_g00003.1, Sme2.5_01847.1_g00002.1, Sme2.5_01853.1_g00013.1, Sme2.5_01859.1_g00001.1, Sme2.5_01873.1_g00008.1,
Sme2.5_01878.1_g00006.1, Sme2.5_01894.1_g00011.1, Sme2.5_01894.1_g00012.1, Sme2.5_01899.1_g00012.1, Sme2.5_01909.1_g00005.1, Sme2.5_01912.1_g00005.1, Sme2.5_01916.1_g00010.1, Sme2.5_01943.1_g00014.1, Sme2.5_01944.1_g00004.1, Sme2.5_01956.1_g00009.1, Sme2.5_01974.1_g00005.1, Sme2.5_01980.1_g00001.1, Sme2.5_01994.1_g00001.1, Sme2.5_02027.1_g00008.1, Sme2.5_02052.1_g00006.1, Sme2.5_02054.1_g00003.1, Sme2.5_02054.1_g00004.1, Sme2.5_02055.1_g00007.1, Sme2.5_02074.1_g00009.1, Sme2.5_02119.1_g00009.1, Sme2.5_02122.1_g00011.1, Sme2.5_02131.1_g00006.1, Sme2.5_02145.1_g00005.1, Sme2.5_02148.1_g00004.1, Sme2.5_02153.1_g00018.1,
Sme2.5_02165.1_g00001.1, Sme2.5_02192.1_g00002.1, Sme2.5_02192.1_g00004.1, Sme2.5_02200.1_g00004.1, Sme2.5_02206.1_g00005.1, Sme2.5_02257.1_g00003.1, Sme2.5_02263.1_g00001.1, Sme2.5_02284.1_g00009.1, Sme2.5_02306.1_g00002.1, Sme2.5_02317.1_g00007.1, Sme2.5_02359.1_g00006.1, Sme2.5_02458.1_g00008.1, Sme2.5_02465.1_g00006.1, Sme2.5_02491.1_g00002.1, Sme2.5_02493.1_g00009.1, Sme2.5_02493.1_g00010.1, Sme2.5_02503.1_g00005.1, Sme2.5_02556.1_g00002.1, Sme2.5_02563.1_g00006.1, Sme2.5_02571.1_g00006.1, Sme2.5_02571.1_g00014.1, Sme2.5_02577.1_g00009.1, Sme2.5_02592.1_g00004.1, Sme2.5_02626.1_g00008.1, Sme2.5_02635.1_g00007.1,
Sme2.5_02642.1_g00004.1, Sme2.5_02664.1_g00005.1, Sme2.5_02695.1_g00004.1, Sme2.5_02726.1_g00001.1, Sme2.5_02727.1_g00005.1, Sme2.5_02755.1_g00005.1, Sme2.5_02762.1_g00001.1, Sme2.5_02771.1_g00010.1, Sme2.5_02852.1_g00005.1, Sme2.5_02862.1_g00006.1, Sme2.5_02878.1_g00007.1, Sme2.5_02886.1_g00001.1, Sme2.5_02911.1_g00005.1, Sme2.5_02928.1_g00003.1, Sme2.5_02947.1_g00001.1, Sme2.5_02976.1_g00004.1, Sme2.5_03017.1_g00009.1, Sme2.5_03044.1_g00002.1, Sme2.5_03052.1_g00005.1, Sme2.5_03053.1_g00005.1, Sme2.5_03053.1_g00006.1, Sme2.5_03062.1_g00007.1, Sme2.5_03148.1_g00002.1, Sme2.5_03202.1_g00002.1, Sme2.5_03207.1_g00001.1,
Sme2.5_03228.1_g00006.1, Sme2.5_03229.1_g00007.1, Sme2.5_03230.1_g00004.1, Sme2.5_03235.1_g00003.1, Sme2.5_03249.1_g00003.1, Sme2.5_03252.1_g00010.1, Sme2.5_03265.1_g00001.1, Sme2.5_03273.1_g00001.1, Sme2.5_03280.1_g00002.1, Sme2.5_03302.1_g00006.1, Sme2.5_03302.1_g00007.1, Sme2.5_03303.1_g00007.1, Sme2.5_03311.1_g00004.1, Sme2.5_03346.1_g00002.1, Sme2.5_03346.1_g00006.1, Sme2.5_03365.1_g00004.1, Sme2.5_03368.1_g00001.1, Sme2.5_03372.1_g00007.1, Sme2.5_03384.1_g00003.1, Sme2.5_03471.1_g00002.1, Sme2.5_03474.1_g00007.1, Sme2.5_03479.1_g00006.1, Sme2.5_03535.1_g00002.1, Sme2.5_03596.1_g00001.1, Sme2.5_03623.1_g00006.1,
Sme2.5_03623.1_g00009.1, Sme2.5_03637.1_g00005.1, Sme2.5_03681.1_g00002.1, Sme2.5_03705.1_g00001.1, Sme2.5_03739.1_g00003.1, Sme2.5_03770.1_g00005.1, Sme2.5_03792.1_g00005.1, Sme2.5_03837.1_g00003.1, Sme2.5_03867.1_g00004.1, Sme2.5_03902.1_g00003.1, Sme2.5_03935.1_g00004.1, Sme2.5_03938.1_g00011.1, Sme2.5_03960.1_g00012.1, Sme2.5_03981.1_g00002.1, Sme2.5_03992.1_g00005.1, Sme2.5_04002.1_g00001.1, Sme2.5_04002.1_g00003.1, Sme2.5_04045.1_g00003.1, Sme2.5_04076.1_g00004.1, Sme2.5_04080.1_g00005.1, Sme2.5_04089.1_g00006.1, Sme2.5_04096.1_g00002.1, Sme2.5_04108.1_g00001.1, Sme2.5_04113.1_g00002.1, Sme2.5_04146.1_g00003.1,
Sme2.5_04228.1_g00010.1, Sme2.5_04245.1_g00001.1, Sme2.5_04263.1_g00001.1, Sme2.5_04274.1_g00003.1, Sme2.5_04388.1_g00005.1, Sme2.5_04466.1_g00006.1, Sme2.5_04475.1_g00002.1, Sme2.5_04506.1_g00008.1, Sme2.5_04509.1_g00005.1, Sme2.5_04534.1_g00003.1, Sme2.5_04610.1_g00005.1, Sme2.5_04632.1_g00001.1, Sme2.5_04674.1_g00001.1, Sme2.5_04691.1_g00003.1, Sme2.5_04782.1_g00001.1, Sme2.5_04788.1_g00001.1, Sme2.5_04791.1_g00002.1, Sme2.5_04852.1_g00004.1, Sme2.5_04885.1_g00002.1, Sme2.5_04886.1_g00004.1, Sme2.5_04928.1_g00001.1, Sme2.5_05089.1_g00006.1, Sme2.5_05136.1_g00008.1, Sme2.5_05143.1_g00003.1, Sme2.5_05149.1_g00005.1,
Sme2.5_05164.1_g00004.1, Sme2.5_05173.1_g00003.1, Sme2.5_05178.1_g00004.1, Sme2.5_05182.1_g00003.1, Sme2.5_05195.1_g00001.1, Sme2.5_05261.1_g00003.1, Sme2.5_05277.1_g00001.1, Sme2.5_05326.1_g00005.1, Sme2.5_05369.1_g00003.1, Sme2.5_05387.1_g00003.1, Sme2.5_05393.1_g00004.1, Sme2.5_05393.1_g00006.1, Sme2.5_05403.1_g00004.1, Sme2.5_05407.1_g00005.1, Sme2.5_05455.1_g00002.1, Sme2.5_05466.1_g00002.1, Sme2.5_05492.1_g00003.1, Sme2.5_05540.1_g00005.1, Sme2.5_05543.1_g00005.1, Sme2.5_05554.1_g00002.1, Sme2.5_05616.1_g00004.1, Sme2.5_05621.1_g00007.1, Sme2.5_05731.1_g00002.1, Sme2.5_05746.1_g00007.1, Sme2.5_05787.1_g00004.1,
Sme2.5_05799.1_g00003.1, Sme2.5_05811.1_g00002.1, Sme2.5_05875.1_g00001.1, Sme2.5_05885.1_g00004.1, Sme2.5_05906.1_g00002.1, Sme2.5_05913.1_g00003.1, Sme2.5_05921.1_g00003.1, Sme2.5_05937.1_g00004.1, Sme2.5_05945.1_g00002.1, Sme2.5_06020.1_g00001.1, Sme2.5_06027.1_g00002.1, Sme2.5_06088.1_g00001.1, Sme2.5_06137.1_g00002.1, Sme2.5_06208.1_g00004.1, Sme2.5_06289.1_g00005.1, Sme2.5_06367.1_g00006.1, Sme2.5_06395.1_g00002.1, Sme2.5_06478.1_g00001.1, Sme2.5_06517.1_g00002.1, Sme2.5_06575.1_g00001.1, Sme2.5_06604.1_g00002.1, Sme2.5_06656.1_g00006.1, Sme2.5_06668.1_g00001.1, Sme2.5_06695.1_g00001.1, Sme2.5_06758.1_g00001.1,
Sme2.5_06863.1_g00001.1, Sme2.5_06883.1_g00004.1, Sme2.5_06887.1_g00001.1, Sme2.5_06920.1_g00002.1, Sme2.5_06927.1_g00002.1, Sme2.5_06931.1_g00003.1, Sme2.5_06995.1_g00003.1, Sme2.5_07073.1_g00006.1, Sme2.5_07075.1_g00002.1, Sme2.5_07108.1_g00002.1, Sme2.5_07113.1_g00003.1, Sme2.5_07203.1_g00002.1, Sme2.5_07226.1_g00001.1, Sme2.5_07300.1_g00003.1, Sme2.5_07305.1_g00003.1, Sme2.5_07306.1_g00002.1, Sme2.5_07322.1_g00003.1, Sme2.5_07336.1_g00002.1, Sme2.5_07355.1_g00002.1, Sme2.5_07406.1_g00001.1, Sme2.5_07438.1_g00005.1, Sme2.5_07469.1_g00003.1, Sme2.5_07534.1_g00001.1, Sme2.5_07552.1_g00003.1, Sme2.5_07552.1_g00004.1,
Sme2.5_07593.1_g00001.1, Sme2.5_07664.1_g00001.1, Sme2.5_07668.1_g00002.1, Sme2.5_07677.1_g00002.1, Sme2.5_07776.1_g00001.1, Sme2.5_07830.1_g00002.1, Sme2.5_07933.1_g00001.1, Sme2.5_07961.1_g00002.1, Sme2.5_08052.1_g00003.1, Sme2.5_08078.1_g00002.1, Sme2.5_08306.1_g00004.1, Sme2.5_08363.1_g00001.1, Sme2.5_08430.1_g00004.1, Sme2.5_08476.1_g00002.1, Sme2.5_08665.1_g00003.1, Sme2.5_08717.1_g00003.1, Sme2.5_08905.1_g00003.1, Sme2.5_08970.1_g00002.1, Sme2.5_08989.1_g00001.1, Sme2.5_09102.1_g00005.1, Sme2.5_09201.1_g00001.1, Sme2.5_09258.1_g00001.1, Sme2.5_09260.1_g00002.1, Sme2.5_09270.1_g00002.1, Sme2.5_09319.1_g00001.1,
Sme2.5_09460.1_g00002.1, Sme2.5_09641.1_g00002.1, Sme2.5_09709.1_g00003.1, Sme2.5_09725.1_g00001.1, Sme2.5_09893.1_g00001.1, Sme2.5_09893.1_g00002.1, Sme2.5_09901.1_g00002.1, Sme2.5_10113.1_g00003.1, Sme2.5_10122.1_g00002.1, Sme2.5_10438.1_g00003.1, Sme2.5_10525.1_g00005.1, Sme2.5_10579.1_g00001.1, Sme2.5_10587.1_g00001.1, Sme2.5_10598.1_g00002.1, Sme2.5_10639.1_g00005.1, Sme2.5_10672.1_g00002.1, Sme2.5_10732.1_g00001.1, Sme2.5_10826.1_g00003.1, Sme2.5_10968.1_g00001.1, Sme2.5_11228.1_g00002.1, Sme2.5_11376.1_g00002.1, Sme2.5_11436.1_g00002.1, Sme2.5_11459.1_g00001.1, Sme2.5_11508.1_g00001.1, Sme2.5_11570.1_g00002.1,
Sme2.5_11640.1_g00002.1, Sme2.5_11875.1_g00002.1, Sme2.5_11996.1_g00002.1, Sme2.5_12066.1_g00001.1, Sme2.5_12078.1_g00001.1, Sme2.5_12103.1_g00001.1, Sme2.5_12103.1_g00002.1, Sme2.5_12357.1_g00002.1, Sme2.5_12381.1_g00001.1, Sme2.5_12437.1_g00001.1, Sme2.5_12453.1_g00003.1, Sme2.5_12590.1_g00003.1, Sme2.5_12598.1_g00003.1, Sme2.5_12659.1_g00001.1, Sme2.5_12668.1_g00001.1, Sme2.5_12696.1_g00002.1, Sme2.5_12699.1_g00005.1, Sme2.5_12781.1_g00002.1, Sme2.5_12894.1_g00001.1, Sme2.5_12898.1_g00002.1, Sme2.5_13061.1_g00002.1, Sme2.5_13463.1_g00003.1, Sme2.5_13512.1_g00004.1, Sme2.5_13822.1_g00002.1, Sme2.5_13865.1_g00004.1,
Sme2.5_13874.1_g00002.1, Sme2.5_13893.1_g00001.1, Sme2.5_13946.1_g00002.1, Sme2.5_13987.1_g00007.1, Sme2.5_13987.1_g00008.1, Sme2.5_14074.1_g00002.1, Sme2.5_14188.1_g00002.1, Sme2.5_14233.1_g00001.1, Sme2.5_14675.1_g00001.1, Sme2.5_14848.1_g00001.1, Sme2.5_15068.1_g00003.1, Sme2.5_15076.1_g00001.1, Sme2.5_15076.1_g00002.1, Sme2.5_15356.1_g00001.1, Sme2.5_15480.1_g00001.1, Sme2.5_15649.1_g00004.1, Sme2.5_15653.1_g00001.1, Sme2.5_15670.1_g00002.1, Sme2.5_15672.1_g00001.1, Sme2.5_15711.1_g00002.1, Sme2.5_15757.1_g00001.1, Sme2.5_15803.1_g00001.1, Sme2.5_15917.1_g00001.1, Sme2.5_16257.1_g00001.1, Sme2.5_16429.1_g00002.1,
Sme2.5_16651.1_g00003.1, Sme2.5_16737.1_g00001.1, Sme2.5_16886.1_g00002.1, Sme2.5_16889.1_g00001.1, Sme2.5_17002.1_g00002.1, Sme2.5_17149.1_g00002.1, Sme2.5_17402.1_g00001.1, Sme2.5_17426.1_g00002.1, Sme2.5_17505.1_g00002.1, Sme2.5_17866.1_g00003.1, Sme2.5_17908.1_g00001.1, Sme2.5_17979.1_g00001.1, Sme2.5_18274.1_g00001.1, Sme2.5_18587.1_g00002.1, Sme2.5_18792.1_g00001.1, Sme2.5_19006.1_g00001.1, Sme2.5_19010.1_g00001.1, Sme2.5_19130.1_g00001.1, Sme2.5_19381.1_g00001.1, Sme2.5_19438.1_g00001.1, Sme2.5_19578.1_g00002.1, Sme2.5_20094.1_g00001.1, Sme2.5_20478.1_g00001.1, Sme2.5_20646.1_g00001.1, Sme2.5_21600.1_g00001.1,
Sme2.5_21634.1_g00001.1, Sme2.5_21659.1_g00001.1, Sme2.5_22126.1_g00001.1, Sme2.5_22221.1_g00001.1, Sme2.5_22418.1_g00001.1, Sme2.5_22789.1_g00001.1, Sme2.5_23136.1_g00001.1, Sme2.5_23548.1_g00001.1, Sme2.5_23981.1_g00001.1, Sme2.5_24021.1_g00001.1, Sme2.5_24839.1_g00001.1, Sme2.5_24840.1_g00001.1, Sme2.5_25041.1_g00001.1, Sme2.5_25043.1_g00001.1, Sme2.5_25153.1_g00002.1, Sme2.5_26064.1_g00001.1, Sme2.5_26635.1_g00001.1, Sme2.5_26715.1_g00001.1, Sme2.5_26756.1_g00001.1, Sme2.5_27271.1_g00001.1, Sme2.5_27635.1_g00001.1, Sme2.5_27875.1_g00001.1, Sme2.5_29466.1_g00001.1, Sme2.5_29957.1_g00001.1, Sme2.5_30038.1_g00002.1,
Sme2.5_33114.1_g00001.1

Regulon: Sme2.5_05295.1_g00002.1 targets
